FMN biosynthesis in Virgibacillus necropolis

Class: Cofactor biosynthesis. Proteins placed by automatic annotation (unreviewed entries).

Sub-pathway: FMN from riboflavin (ATP route)
Step 1 of 1: riboflavin kinase (EC 2.7.1.26); FAD synthase (EC 2.7.7.2). Genes: ribF (CFK40_12055, A0A221MIG1)
  riboflavin + ATP = FMN + ADP + H(+) [RHEA:14357]
  FMN + ATP + H(+) = FAD + diphosphate [RHEA:17237]
